A KEGG organism pathway
Organism: Salvia splendens (scarlet sage) (Eukaryotes > Plants > Eudicots > Mint family)
Projected from a reference pathway through KEGG orthologs, so not all of it need apply to this organism.

[Interactions and regulation (reference wiring, genes placed by orthology)]
- Key: -> activation, -| inhibition, => induced expression, =| repressed expression, --- binding, -+- dissociation, ..> indirect effect, -/- lost interaction, ... state change.
- 121746750 [ILK]/121750924 [ILK] -| 121748483 [GSK3B]/121750914 [GSK3B] (phosphorylation)

[Genes]
- 121748483: shaggy-related protein kinase kappa-like [K03083; EC 2.7.11.26]
- 121750914: shaggy-related protein kinase kappa [K03083; EC 2.7.11.26]
- 121740774: rac-like GTP-binding protein RAC2 [K04392]
- 121742154: rac-like GTP-binding protein RAC2 [K04392]
- 121743776: rac-like GTP-binding protein 7 [K04392]
- 121744934: rac-like GTP-binding protein ARAC7 [K04392]
- 121746831: rac-like GTP-binding protein 5 [K04392]
- 121747963: rac-like GTP-binding protein RHO1 isoform X1 [K04392]
- 121748408: rac-like GTP-binding protein 5 [K04392]
- 121760149: rac-like GTP-binding protein 5 [K04392]
- 121763074: rac-like GTP-binding protein 5 [K04392]
- 121763094: rac-like GTP-binding protein RHO1 [K04392]
- 121763216: rac-like GTP-binding protein 5 [K04392]
- 121765435: rac-like GTP-binding protein RHO1 [K04392]
- 121765778: rac-like GTP-binding protein ARAC3 [K04392]
- 121768701: rac-like GTP-binding protein RHO1 [K04392]
- 121769740: rac-like GTP-binding protein RHO1 isoform X1 [K04392]
- 121773961: rac-like GTP-binding protein RHO1 [K04392]
- 121775473: rac-like GTP-binding protein RAC9 [K04392]
- 121777355: rac-like GTP-binding protein RHO1 [K04392]
- 121777747: rac-like GTP-binding protein RAC13 [K04392]
- 121780448: rac-like GTP-binding protein 5 [K04392]
- 121782405: rac-like GTP-binding protein 5 [K04392]
- 121785126: rac-like GTP-binding protein RAC13 [K04392]
- 121785789: rac-like GTP-binding protein 5 [K04392]
- 121787526: rac-like GTP-binding protein RAC13 isoform X1 [K04392]
- 121788056: rac-like GTP-binding protein RHO1 isoform X1 [K04392]
- 121789309: rac-like GTP-binding protein ARAC7 [K04392]
- 121794975: rac-like GTP-binding protein ARAC8 [K04392]
- 121797959: rac-like GTP-binding protein 3 [K04392]
- 121805876: rac-like GTP-binding protein ARAC8 isoform X1 [K04392]
- 121811439: rac-like GTP-binding protein ARAC7 [K04392]
- 121746750: integrin-linked protein kinase 1-like [K06272; EC 2.7.11.1]
- 121750924: integrin-linked protein kinase 1-like [K06272; EC 2.7.11.1]
- 121756213: serine/threonine-protein kinase TOR-like [K07203; EC 2.7.11.1]
- 121758878: serine/threonine-protein kinase TOR-like isoform X1 [K07203; EC 2.7.11.1]

This pathway is Integrin signaling - Salvia splendens (scarlet sage).
KEGG pathway sspl04518
